# Nucleotide metabolism > pyrimidines > catabolism > pseudouridine catabolic pathway

Organism: Brassica oleracea
Source: MapMan bin assignment (PLAZA 5.0)

Nucleotide metabolism > pyrimidines > catabolism > pseudouridine catabolic pathway > pseudouridine kinase (PUKI) (2):
- BolC5t32198H
- BolC5t32220H

Nucleotide metabolism > pyrimidines > catabolism > pseudouridine catabolic pathway > pseudouridine monophosphate glycosylase (PUMY) (1):
- BolC5t32085H

Identifier: 6.2.4.7
Parent bin: Nucleotide metabolism > pyrimidines > catabolism
Child terms with annotated genes: Nucleotide metabolism > pyrimidines > catabolism > pseudouridine catabolic pathway > pseudouridine kinase (PUKI) (2); Nucleotide metabolism > pyrimidines > catabolism > pseudouridine catabolic pathway > pseudouridine monophosphate glycosylase (PUMY) (1)
